158841.3 (emmamglass/ProbioticsAndWomensHealth): Galactose metabolism
Organism: Leminorella richardii
15 reactions and 19 genes.
The model file names no subsystems; reactions are grouped by the subsystem or pathway that their identifiers have in BiGG, VMH, KEGG or MetaCyc, so a group may be only a fragment of its pathway.
Identifiers like lri:NCTC12151_02165 are KEGG genes, often of other species, which seem to stand in for this genome's matching genes.

1. ATP:D-galactose 1-phosphotransferase (rxn34770_c), EC 2.7.1.6
   Galactose + ATP <-> D-Galactose 1-phosphate + ADP + H+  (cytosol)
   Genes: lri:NCTC12151_02165

2. UDPglucose:alpha-D-galactose-1-phosphate uridylyltransferase (rxn00701_c), EC 2.7.7.12
   UDP-glucose + D-Galactose 1-phosphate <-> UDP-galactose + Glucose-1-phosphate  (cytosol)
   Genes: lri:NCTC12151_02163

3. 4-epimerase (rxn38829_c), EC 5.1.3.2
   UDP-glucose <-> UDP-galactose  (cytosol)
   Genes: ntt:TAO_0173 or nin:NADRNF5_2114 or pkc:PKB_0677 or slq:M495_07530 or lri:NCTC12151_02162

4. UDP-D-galactopyranose furanomutase (rxn00358_c), EC 5.4.99.9
   UDP-galactose <-> UDP-D-galacto-1,4-furanose  (cytosol)
   Genes: agv:OJF2_40660

5. D-Galactonate hydro-lyase (rxn02173_c), EC 4.2.1.6
   D-Galactonate -> 2-Dehydro-3-deoxy-D-galactonate + H2O  (cytosol)
   Genes: lri:NCTC12151_00914 or ibu:IB211_03129c

6. ATP:2-dehydro-3-deoxy-galactonokinase (rxn02429_c), EC 2.7.1.178, 2.7.1.58
   2-Dehydro-3-deoxy-D-galactonate + ATP <-> 2-Dehydro-3-deoxy-D-galactonate 6-phosphate + ADP + H+  (cytosol)
   Genes: lri:NCTC12151_00069 or csj:CSK29544_00903 or lri:NCTC12151_00912

7. 2-Dehydro-3-Deoxy-D-Galactonate-6-Phosphate D-Glyceraldehyde-3-Phosphate-Lyase (Pyruvate-Forming) (rxn00783_c), EC 4.1.2.21, 4.1.2.55
   2-Dehydro-3-deoxy-D-galactonate 6-phosphate <-> Pyruvate + Glyceraldehyde3-phosphate  (cytosol)
   Genes: lri:NCTC12151_00913 or lri:NCTC12151_00070

8. Lactose galactohydrolase (rxn35560_c), EC 3.2.1.108
   beta-Lactose + H2O <-> beta D-Galactose + ALPHA-D-GLUCOSE  (cytosol)
   Genes: vbh:CMV30_05015

9. Sucrose Alpha-Glucohydrolase (rxn33488_c), EC 3.2.1.10, 3.2.1.20, 3.2.1.26
   H2O + Sucrose <-> D-Fructose + ALPHA-D-GLUCOSE  (cytosol)
   Genes: kpj:N559_3834 or sna:Snas_3307

10. Stachyose Fructohydrolase (rxn33560_c), EC 3.2.1.26
   Stachyose + H2O <-> Manninotriose + D-Fructose  (cytosol)
   Genes: kpj:N559_3834

11. Raffinose Fructohydrolase (rxn31954_c), EC 3.2.1.26
   Melitose + H2O <-> Melibiose + D-Fructose  (cytosol)
   Genes: kpj:N559_3834

12. CTP:D-Tagatose 6-phosphate 1-phosphotransferase (rxn32803_c), EC 2.7.1.11
   D-Tagatose 6-phosphate + CTP <-> D-Tagatose 1,6-biphosphate + H+ + CDP  (cytosol)
   Genes: lri:NCTC12151_00158

13. ITP:D-Tagatose 6-phosphate 1-phosphotransferase (rxn32571_c), EC 2.7.1.11
   ITP + D-Tagatose 6-phosphate <-> H+ + IDP + D-Tagatose 1,6-biphosphate  (cytosol)
   Genes: lri:NCTC12151_00158

14. UTP:D-Tagatose 6-phosphate 1-phosphotransferase (rxn32492_c), EC 2.7.1.11
   UTP + D-Tagatose 6-phosphate <-> UDP + H+ + D-Tagatose 1,6-biphosphate  (cytosol)
   Genes: lri:NCTC12151_00158

15. ATP:D-tagatose-6-phosphate 1-phosphotransferase (rxn33087_c), EC 2.7.1.11, 2.7.1.144, 2.7.1.56
   ATP + D-Tagatose 6-phosphate <-> ADP + H+ + D-Tagatose 1,6-biphosphate  (cytosol)
   Genes: lri:NCTC12151_00158

Genes: lri:NCTC12151_00069, csj:CSK29544_00903, lri:NCTC12151_00912, lri:NCTC12151_02165, lri:NCTC12151_00914, ibu:IB211_03129c, vbh:CMV30_05015, kpj:N559_3834, sna:Snas_3307, ntt:TAO_0173, nin:NADRNF5_2114, pkc:PKB_0677, slq:M495_07530, lri:NCTC12151_02162, lri:NCTC12151_02163, lri:NCTC12151_00913, lri:NCTC12151_00070, lri:NCTC12151_00158, agv:OJF2_40660